Regulon: 488541 targets
Species: Arabidopsis lyrata
Database: PlantRegMap
Method: promoter motif matches that lie in conserved elements or pass the FunTFBS conservation filter

Targets with a functional binding site (FunTFBS) (42):
351937, 494216, 490263, 322277, 314295, 481861, 474535, 490264, 918243, 490157, 358655, 471686, 943031, 473471, 472050, 479030, 492313, 336372, 491604, 479584, 477104, 331636, 479585, 899581, 480928,
314711, 471582, 939699, 472127, 495334, 495046, 927340, 478789, 914626, 948682, 928461, 920308, 933078, 476565, 888174, 483772, 931978

Targets with a motif in a conserved element (172):
495838, 355584, 473169, 472790, 496395, 473339, 950048, 492167, 494853, 475162, 486839, 950365, 493746, 318432, 927169, 480752, 489876, 917950, 929588, 311603, 892077, 476401, 950681, 470463, 936834,
493790, 474793, 478325, 472328, 922878, 475103, 470756, 935489, 921743, 945414, 474895, 948245, 340511, 938496, 933142, 949423, 478557, 321547, 939830, 492702, 948689, 320039, 321557, 487268, 477715,
470083, 473276, 481471, 489414, 897459, 477507, 945721, 484116, 314496, 332886, 940697, 489269, 931003, 951543, 495916, 333231, 923395, 483824, 312763, 892159, 930528, 470551, 936012, 495215, 494013,
359028, 925994, 350745, 480944, 492509, 903051, 479181, 475532, 484183, 478284, 950414, 487335, 919461, 950332, 485301, 329492, 487244, 492602, 943421, 904581, 476807, 943716, 901120, 930498, 930994,
484733, 315081, 322753, 474052, 920654, 918980, 931226, 905775, 488092, 492153, 476978, 489858, 472720, 946698, 495688, 903949, 320991, 491593, 930323, 481708, 473977, 924910, 486235, 477673, 924637,
470088, 479060, 336977, 331322, 487109, 485019, 311385, 947423, 346572, 914106, 926433, 943587, 926293, 934124, 932020, 491701, 486458, 485777, 341099, 494683, 476100, 485334, 495214, 328389, 937089,
471527, 320022, 487818, 324617, 473274, 945273, 496956, 935487, 333453, 940609, 483894, 349389, 491238, 474673, 477606, 487773, 329043, 930439, 347050, 487242, 318651, 922338
